Protoheme biosynthesis in Aspergillus fijiensis CBS 313.89

Class: Porphyrin-containing compound metabolism. Proteins placed by automatic annotation (unreviewed entries).

Sub-pathway: protoheme from protoporphyrin-IX
Step 1 of 1: protoporphyrin ferrochelatase (EC 4.98.1.1). Genes: BO72DRAFT_450812 (A0A8G1RM29)
  heme b + 2 H(+) = protoporphyrin IX + Fe(2+) [RHEA:22584]
